Organism: Subsaximicrobium wynnwilliamsii. Proteins placed by automatic annotation (unreviewed entries).

Sub-pathway: menaquinol from 1,4-dihydroxy-2-naphthoate
Step 1 of 2: 1,4-dihydroxy-2-naphthoate polyprenyltransferase (EC 2.5.1.74). Genes: menA (ESY86_17230, A0A5C6ZBC3)
  an all-trans-polyprenyl diphosphate + 1,4-dihydroxy-2-naphthoate + H(+) = a 2-demethylmenaquinol + CO2 + diphosphate [RHEA:26478]
Step 2 of 2: demethylmenaquinone methyltransferase (EC 2.1.1.163). Genes: ubiE (ESY86_10030, A0A5C6ZI25)
  a 2-demethylmenaquinol + S-adenosyl-L-methionine = a menaquinol + S-adenosyl-L-homocysteine + H(+) [RHEA:42640]

Not placed at a step:
Member: 2-succinyl-5-enolpyruvyl-6-hydroxy-3-cyclohexene-1-carboxylic-acid synthase (EC 2.2.1.9). Genes: menD (ESY86_06145, A0A5C6ZHY6)
  isochorismate + 2-oxoglutarate + H(+) = 5-enolpyruvoyl-6-hydroxy-2-succinyl-cyclohex-3-ene-1-carboxylate + CO2 [RHEA:25593]
Member: 1,4-dihydroxy-2-naphthoyl-CoA synthase (EC 4.1.3.36). Genes: menB (ESY86_17235, A0A5C6ZCV0)
  2-succinylbenzoyl-CoA + H(+) = 1,4-dihydroxy-2-naphthoyl-CoA + H2O [RHEA:26562]

Pathway: menaquinone biosynthesis (quinol/quinone metabolism) in Subsaximicrobium wynnwilliamsii.
